A KEGG organism pathway
Organism: Corynebacterium pseudogenitalium (Prokaryotes > Bacteria > Actinomycetota > Corynebacterium)
Genes are placed on KEGG's reference pathway by orthology. The organism may not use every step.
Only part of this genome's gene assignments is listed here.

Genes
- eno (KBP54_08125): phosphopyruvate hydratase [K01689; EC 4.2.1.11]
- rho (KBP54_04895): transcription termination factor Rho [K03628]
- dnaK (KBP54_09875): molecular chaperone DnaK [K04043]
- groL (KBP54_02280): chaperonin GroEL [K04077; EC 5.6.1.7]
- groL (KBP54_09560): chaperonin GroEL [K04077; EC 5.6.1.7]
- ppk2 (KBP54_03790): polyphosphate kinase [K22468; EC 2.7.4.34]
- ppk2 (KBP54_09505): polyphosphate kinase [K22468; EC 2.7.4.34]

The pathway described above: RNA degradation - Corynebacterium pseudogenitalium
KEGG pathway cpsl03018
Class: Genetic Information Processing > Folding, sorting and degradation

The correct processing, quality control and turnover of cellular RNA molecules are critical to many aspects in the expression of genetic information. In eukaryotes, two major pathways of mRNA decay exist and both pathways are initiated by poly(A) shortening of the mRNA. In the 5' to 3' pathway, this is followed by decapping which then permits the 5' to 3' exonucleolytic degradation of transcripts. In the 3' to 5' pathway, the exosome, a large multisubunit complex, plays a key role. The exosome exists in archaeal cells, too. In bacteria, endoribonuclease E, a key enzyme involved in RNA decay and processing, organizes a protein complex called degradosome. RNase E or R interacts with the phosphate-dependent exoribonuclease polynucleotide phosphorylase, DEAD-box helicases, and additional factors in the RNA-degrading complex.
